23S rRNA modification in Candidatus Bipolaricaulis sibiricus

Genome GCA_004102645.1 (Other_Bacteria); 2 of 12 orthologous groups present.

- RlmN, 23S rRNA A2503 and tRNA A37 adenine C2-methylase RlmN (COG0820; EC 2.1.1.192): BIP78_0476 (QAA76242.1, 374 aa)
- RluA, 23S rRNA- or tRNA-specific pseudouridine synthase RluA (COG0564; EC 5.4.99.28;EC 5.4.99.29): BIP78_0537 (QAA76303.1, 301 aa)
Not found in this genome: RlmE (COG0293), RlmF (COG3129), RlmH (COG1576), RlmJ (COG2961), RlmK (COG1092), RlmL (COG0116), RlmM (COG2933), RlhA (COG0826), MrnC (COG1939), YhaM (COG3481)
